MapMan bin: Lipid metabolism > lipid degradation > sphingolipid degradation > sphingosine kinase
Species: Cenchrus purpureus
Database: MapMan bin assignment (PLAZA 5.0)
Identifier: 5.7.5.3
Parent bin: Lipid metabolism > lipid degradation > sphingolipid degradation

Genes assigned to this bin (5):
GWHGAORA031377, GWHGAORA006637, GWHGAORA045052, GWHGAORA007210, GWHGAORA049143
